Amino acid metabolism > biosynthesis > glutamate family > histidine > histidinol dehydrogenase
Brassica oleracea, MapMan bin assignment (PLAZA 5.0)

Identifier: 4.1.1.2.9
Parent bin: Amino acid metabolism > biosynthesis > glutamate family > histidine

Genes assigned to this bin (4):
BolC3t15408H, BolC3t18512H, BolC8t51924H, BolC9t53868H
